Organism: Rhizobium sophorae. Proteins placed by automatic annotation (unreviewed entries).

Sub-pathway: 2-oxobutanoate from L-threonine
Step 1 of 1: threonine ammonia-lyase (EC 4.3.1.19). Genes: ilvA (G9X64_21945, A0A7Y3S8K2)
  L-threonine = 2-oxobutanoate + NH4(+) [RHEA:22108]

Sub-pathway: 2-oxobutanoate from pyruvate
Step 1 of 3: (R)-citramalate synthase (EC 2.3.3.21). Genes: G9X64_10135 (A0A7Y3WEB2)
  pyruvate + acetyl-CoA + H2O = (3R)-citramalate + CoA + H(+) [RHEA:19045]

Sub-pathway: L-isoleucine from 2-oxobutanoate
Step 1 of 4: acetolactate synthase (EC 2.2.1.6). Genes: ilvB (G9X64_03750, A0A7Y3WCY2), ilvN (G9X64_25680, A0A7Y3WH33), G9X64_25675 (A0A7Y3WHC2)
  2 pyruvate + H(+) = (2S)-2-acetolactate + CO2 [RHEA:25249]
Step 2 of 4: ketol-acid reductoisomerase (NADP(+)) (EC 1.1.1.86); ketol-acid reductoisomerase [NAD(P)(+)] (EC 1.1.1.383). Genes: ilvC (G9X64_25880, A0A7Y3S9Y7)
  (2R)-2,3-dihydroxy-3-methylbutanoate + NADP(+) = (2S)-2-acetolactate + NADPH + H(+) [RHEA:22068]
  (2R,3R)-2,3-dihydroxy-3-methylpentanoate + NADP(+) = (S)-2-ethyl-2-hydroxy-3-oxobutanoate + NADPH + H(+) [RHEA:13493]
Step 3 of 4: dihydroxy-acid dehydratase (EC 4.2.1.9). Genes: ilvD (G9X64_15715, A0A7Y3S6D3)
  (2R,3R)-2,3-dihydroxy-3-methylpentanoate = (S)-3-methyl-2-oxopentanoate + H2O [RHEA:27694]
  (2R)-2,3-dihydroxy-3-methylbutanoate = 3-methyl-2-oxobutanoate + H2O [RHEA:24809]
Step 4 of 4: branched-chain-amino-acid transaminase (EC 2.6.1.42). Genes: G9X64_25915 (A0A7Y3WH53)
  L-leucine + 2-oxoglutarate = 4-methyl-2-oxopentanoate + L-glutamate [RHEA:18321]
  L-valine + 2-oxoglutarate = 3-methyl-2-oxobutanoate + L-glutamate [RHEA:24813]
  L-isoleucine + 2-oxoglutarate = (S)-3-methyl-2-oxopentanoate + L-glutamate [RHEA:24801]

Pathway: L-isoleucine biosynthesis (amino-acid biosynthesis) in Rhizobium sophorae.
